# Vesicle trafficking > ER export trafficking

Organism: Medicago truncatula
Source: MapMan bin assignment (PLAZA 5.0)

Vesicle trafficking > ER export trafficking > Coat protein II (COPII) coatomer machinery (17):
- Medtr6g452520
- Medtr4g100870
- Medtr7g112090
- Medtr8g011270
- Medtr5g012620
- Medtr2g034640
- Medtr4g084650
- Medtr7g111710
- Medtr4g045577
- Medtr6g452510
- Medtr4g121860
- Medtr6g452530
- Medtr3g054090
- Medtr7g005960
- Medtr3g084740
- Medtr1g105605
- Medtr1g112310

Vesicle trafficking > ER export trafficking > protein cargo receptor activities (21):
- Medtr5g011690
- Medtr7g092530
- Medtr4g102010
- Medtr5g042320
- Medtr5g042300
- Medtr8g088940
- Medtr5g058140
- Medtr2g007210
- Medtr5g042260
- Medtr3g072600
- Medtr7g011490
- Medtr7g074930
- Medtr5g042270
- Medtr7g095690
- Medtr1g102720
- Medtr3g060210
- Medtr5g098250
- Medtr0311s0030
- Medtr8g088980
- Medtr4g082315
- Medtr6g012770

Vesicle trafficking > ER export trafficking > vesicle tethering (10):
Medtr8g027700, Medtr1g102650, Medtr3g097015, Medtr3g070070, Medtr4g048530, Medtr7g114210, Medtr8g103680, Medtr8g095450, Medtr5g075330, Medtr4g081170

Identifier: 22.1
Parent bin: Vesicle trafficking
Child terms with annotated genes: Vesicle trafficking > ER export trafficking > Coat protein II (COPII) coatomer machinery (17); Vesicle trafficking > ER export trafficking > protein cargo receptor activities (21); Vesicle trafficking > ER export trafficking > vesicle tethering (10)
